Nucleotide Salvage Pathway in Fervidobacterium gondwanense DSM 13020
Subsystem of EMBL GEMs Fervidobacterium gondwanense DSM 13020, a genome-scale metabolic model of Fervidobacterium gondwanense DSM 13020. It holds 96 reactions and 46 genes.
The model file names no subsystems; reactions are grouped by the subsystem or pathway that their identifiers have in BiGG, VMH, KEGG or MetaCyc, so a group may be only a fragment of its pathway.

1. 2',3'-cyclic-nucleotide phosphodiesterase (UMP) (periplasm) (23PDE2pp), EC 3.1.4.16
   2',3'-Cyclic UMP + H2O → 3'-UMP + H+  (periplasm)
   Genes: QO060_RS04040

2. 3'-nucleotidase (UMP) (periplasm) (3NTD2pp), EC 3.1.3.6
   3'-UMP + H2O → Phosphate + Uridine  (periplasm)
   Genes: QO060_RS04040

3. 2',3'-cyclic-nucleotide phosphodiesterase (CMP) (periplasm) (23PDE4pp), EC 3.1.4.16
   2',3'-Cyclic CMP + H2O → 3'-cmp + H+  (periplasm)
   Genes: QO060_RS04040

4. 3'-nucleotidase (CMP) (periplasm) (3NTD4pp), EC 3.1.3.6
   3'-cmp + H2O → Cytidine + Phosphate  (periplasm)
   Genes: QO060_RS04040

5. 2',3'-cyclic-nucleotide phosphodiesterase (AMP) (periplasm) (23PDE7pp), EC 3.1.4.16
   2',3'-Cyclic AMP + H2O → 3'-AMP + H+  (periplasm)
   Genes: QO060_RS04040

6. 3'-nucleotidase (AMP) (periplasm) (3NTD7pp), EC 3.1.3.6
   3'-AMP + H2O → Adenosine + Phosphate  (periplasm)
   Genes: QO060_RS04040

7. 2',3'-cyclic-nucleotide phosphodiesterase (GMP) (periplasm) (23PDE9pp), EC 3.1.4.16
   2',3'-Cyclic GMP + H2O → 3'-GMP + H+  (periplasm)
   Genes: QO060_RS04040

8. 3'-nucleotidase (GMP) (periplasm) (3NTD9pp), EC 3.1.3.6
   3'-GMP + H2O → Guanosine + Phosphate  (periplasm)
   Genes: QO060_RS04040

9. Adenylate kinase (ADK1), EC 2.7.4.3
   AMP + ATP ⇌ 2 ADP  (cytosol)
   Genes: QO060_RS02525

10. Adentylate kinase (GTP) (ADK3), EC 2.7.4.4
   AMP + GTP ⇌ ADP + GDP  (cytosol)
   Genes: gmk

11. Adenylate cyclase (ADNCYC), EC 4.6.1.1
   ATP → CAMP + Diphosphate  (cytosol)
   Genes: QO060_RS10245

12. 3',5'-cyclic-nucleotide phosphodiesterase (PDE1), EC 3.1.4.53
   CAMP + H2O → AMP + H+  (cytosol)
   Genes: WP_072759791.1

13. ADPribose diphosphatase (ADPRDP), EC 3.6.1.13
   ADPribose + H2O → AMP + 2 H+ + Alpha-D-Ribose 5-phosphate  (cytosol)
   Genes: WP_072758335.1 or WP_072759474.1 or QO060_RS04275

14. ATP amine hydrolysis (spontaneous) (ATPHs), EC 3.5.4.18
   ATP + H+ + H2O → ITP + Ammonium  (cytosol)
   Genes: none (spontaneous)

15. Nucleoside-triphosphatase (ITP) (NTP10), EC 3.6.1.5
   H2O + ITP → H+ + IDP + Phosphate  (cytosol)
   Genes: rsgA

16. Nucleoside triphosphate pyrophosphorylase (itp) (NTPP9), EC 3.6.1.8
   H2O + ITP → H+ + IMP + Diphosphate  (cytosol)
   Genes: rdgB

17. 5'-nucleotidase (IMP) (NTD11), EC 3.1.3.5
   H2O + IMP → Inosine + Phosphate  (cytosol)
   Genes: QO060_RS01775 or surE

18. Purine-nucleoside phosphorylase (Inosine) (PUNP5), EC 2.4.2.15
   Inosine + Phosphate ⇌ Hypoxanthine + Alpha-D-Ribose 1-phosphate  (cytosol)
   Genes: QO060_RS01290 or QO060_RS09115

19. Hypoxanthine phosphoribosyltransferase (Hypoxanthine) (HXPRT), EC 2.4.2.8
   Hypoxanthine + 5-Phospho-alpha-D-ribose 1-diphosphate → IMP + Diphosphate  (cytosol)
   Genes: WP_072757867.1

20. Purine-nucleoside phosphorylase (Deoxyinosine) (PUNP6), EC 2.4.2.4
   Deoxyinosine + Phosphate ⇌ 2-Deoxy-D-ribose 1-phosphate + Hypoxanthine  (cytosol)
   Genes: QO060_RS09115

21. Purine-nucleoside phosphorylase (Deoxyadenosine) (PUNP2), EC 2.4.2.1
   Deoxyadenosine + Phosphate ⇌ 2-Deoxy-D-ribose 1-phosphate + Adenine  (cytosol)
   Genes: QO060_RS01290 or QO060_RS09115

22. Purine-nucleoside phosphorylase (Deoxyguanosine) (PUNP4), EC 2.4.2.4
   Deoxyguanosine + Phosphate ⇌ 2-Deoxy-D-ribose 1-phosphate + Guanine  (cytosol)
   Genes: QO060_RS01290 or QO060_RS09115

23. Thymidine phosphorylase (TMDPP), EC 2.4.2.4
   Phosphate + Thymidine ⇌ 2-Deoxy-D-ribose 1-phosphate + Thymine  (cytosol)
   Genes: QO060_RS09910

24. Guanine phosphoribosyltransferase (GUAPRT), EC 2.4.2.8
   Guanine + 5-Phospho-alpha-D-ribose 1-diphosphate → GMP + Diphosphate  (cytosol)
   Genes: QO060_RS06215

25. Guanylate kinase (GMP:ATP) (GK1), EC 2.7.4.8
   ATP + GMP ⇌ ADP + GDP  (cytosol)
   Genes: gmk

26. 5'-nucleotidase (GMP) (NTD9), EC 3.1.3.5
   GMP + H2O → Guanosine + Phosphate  (cytosol)
   Genes: QO060_RS01775 or QO060_RS04840 or surE

27. Purine-nucleoside phosphorylase (Guanosine) (PUNP3), EC 2.4.2.15
   Guanosine + Phosphate ⇌ Guanine + Alpha-D-Ribose 1-phosphate  (cytosol)
   Genes: QO060_RS01290 or QO060_RS09115

28. Purine-nucleoside phosphorylase (Adenosine) (PUNP1), EC 2.4.2.1
   Adenosine + Phosphate ⇌ Adenine + Alpha-D-Ribose 1-phosphate  (cytosol)
   Genes: QO060_RS01290 or QO060_RS09115

29. Adenine deaminase (ADD), EC 3.5.4.2
   Adenine + H+ + H2O → Hypoxanthine + Ammonium  (cytosol)
   Genes: iadA

30. Adenine phosphoribosyltransferase (ADPT), EC 2.4.2.8
   Adenine + 5-Phospho-alpha-D-ribose 1-diphosphate → AMP + Diphosphate  (cytosol)
   Genes: QO060_RS06215

31. Purine-nucleoside phosphorylase (Xanthosine) (PUNP7), EC 2.4.2.1
   Phosphate + Xanthosine ⇌ Alpha-D-Ribose 1-phosphate + Xanthine  (cytosol)
   Genes: QO060_RS09115

32. Xanthine phosphoribosyltransferase (XPPT), EC 2.4.2.8
   5-Phospho-alpha-D-ribose 1-diphosphate + Xanthine → Diphosphate + Xanthosine 5'-phosphate  (cytosol)
   Genes: WP_072757867.1

33. 5'-nucleotidase (XMP) (NTD10), EC 3.1.3.5
   H2O + Xanthosine 5'-phosphate → Phosphate + Xanthosine  (cytosol)
   Genes: QO060_RS01775 or QO060_RS04840 or surE

34. Cytidylate kinase (CMP) (CYTK1), EC 2.7.4.25
   ATP + CMP ⇌ ADP + CDP  (cytosol)
   Genes: cmk

35. Nucleoside-diphosphate kinase (ATP:CDP) (NDPK3), EC 2.7.4.6
   ATP + CDP ⇌ ADP + CTP  (cytosol)
   Genes: ndk

36. Nucleoside-triphosphatase (CTP) (NTP5), EC 3.6.1.5
   CTP + H2O → CDP + H+ + Phosphate  (cytosol)
   Genes: rsgA

37. Ribonucleoside-diphosphate reductase (CDP) (RNDR3), EC 1.17.4.1
   CDP + Reduced thioredoxin → DCDP + H2O + Oxidized thioredoxin  (cytosol)
   Genes: QO060_RS08035

38. Cytidylate kinase (dCMP) (CYTK2), EC 2.7.4.25
   ATP + DCMP ⇌ ADP + DCDP  (cytosol)
   Genes: cmk

39. Nucleoside-diphosphate kinase (ATP:dCDP) (NDPK7), EC 2.7.4.6
   ATP + DCDP ⇌ ADP + DCTP  (cytosol)
   Genes: ndk

40. Nucleoside triphosphate pyrophosphorylase (dctp) (NTPP3), EC 3.6.1.65
   DCTP + H2O → DCMP + H+ + Diphosphate  (cytosol)
   Genes: mazG or WP_072759474.1

41. 5'-nucleotidase (dCMP) (NTD3), EC 3.1.3.89
   DCMP + H2O → Deoxycytidine + Phosphate  (cytosol)
   Genes: QO060_RS04840 or surE

42. Deoxycytidine deaminase (DCYTD), EC 3.5.4.5
   Deoxycytidine + H+ + H2O → Deoxyuridine + Ammonium  (cytosol)
   Genes: QO060_RS04680

43. Deoxyuridine kinase (ATP:Deoxyuridine) (DURIK1), EC 2.7.1.21
   ATP + Deoxyuridine → ADP + DUMP + H+  (cytosol)
   Genes: QO060_RS04045

44. 5'-nucleotidase (dUMP) (NTD1), EC 3.1.3.89
   DUMP + H2O → Deoxyuridine + Phosphate  (cytosol)
   Genes: QO060_RS04840 or surE

45. Uridylate kinase (dUMP) (URIDK2r), EC 2.7.4.9
   ATP + DUMP ⇌ ADP + DUDP  (cytosol)
   Genes: cmk or pyrH

46. Nucleoside-diphosphate kinase (ATP:dUDP) (NDPK6), EC 2.7.4.6
   ATP + DUDP ⇌ ADP + DUTP  (cytosol)
   Genes: ndk

47. DUTP diphosphatase (DUTPDP), EC 3.6.1.23
   DUTP + H2O → DUMP + H+ + Diphosphate  (cytosol)
   Genes: mazG or WP_072759474.1

48. Nucleoside triphosphate pyrophosphorylase (ctp) (NTPP4), EC 3.6.1.8
   CTP + H2O → CMP + H+ + Diphosphate  (cytosol)
   Genes: mazG

49. Ribonucleoside triphosphate reductase  CTP (RNTR3), EC 1.17.4.2
   CTP + Reduced thioredoxin → DCTP + H2O + Oxidized thioredoxin  (cytosol)
   Genes: QO060_RS06130

50. Diguanylate cyclase (DGUNC)
   2 GTP → 2 Diphosphate + Cyclic diguanosine monophosphate  (cytosol)
   Genes: QO060_RS09100 or QO060_RS04695 or QO060_RS04800 or QO060_RS07005 or WP_072759791.1 or QO060_RS08070 or QO060_RS03325 or QO060_RS02235 or QO060_RS06430 or WP_084634389.1

51. Dihydrouracil dehydrogenase (NAD) (DURADx), EC 1.3.1.1
   5,6-dihydrouracil + NAD+ ⇌ H+ + NADH + Uracil  (cytosol)

52. Uracil phosphoribosyltransferase (UPPRT), EC 2.4.2.9
   5-Phospho-alpha-D-ribose 1-diphosphate + Uracil → Diphosphate + UMP  (cytosol)
   Genes: WP_072760526.1 or upp

53. 5'-nucleotidase (UMP) (NTD2), EC 3.1.3.5
   H2O + UMP → Phosphate + Uridine  (cytosol)
   Genes: QO060_RS01775 or QO060_RS04840 or surE

54. Uridine kinase  ATPUridine (URIK1), EC 2.7.1.48
   ATP + Uridine → ADP + H+ + UMP  (cytosol)
   Genes: udk or QO060_RS08295

55. UMP kinase (UMPK), EC 2.7.4.4
   ATP + UMP ⇌ ADP + UDP  (cytosol)
   Genes: cmk or pyrH

56. Uridine kinase (GTP:Uridine) (URIK2), EC 2.7.1.48
   GTP + Uridine → GDP + H+ + UMP  (cytosol)
   Genes: udk or QO060_RS08295

57. GTP diphosphohydrolase (GTPH1), EC 3.6.1.5
   GTP + 2 H2O → GMP + 2 H+ + 2 Phosphate  (cytosol)
   Genes: QO060_RS02310

58. GTP amine hydrolysis (spontaneous) (GTPHs)
   GTP + H+ + H2O → Ammonium + XTP  (cytosol)
   Genes: none (spontaneous)

59. Nucleoside triphosphate pyrophosphorylase (xtp) (NTPP11), EC 3.6.1.66
   H2O + XTP → H+ + Diphosphate + Xanthosine 5'-phosphate  (cytosol)
   Genes: rdgB

60. Linear diguanylate phosphodiesterase (LDGUNPD)
   H2O + 5-Phosphoguanylyl(3->5)guanosine → 2 GMP + H+  (cytosol)

61. Nucleoside-diphosphate kinase (ATP:GDP) (NDPK1), EC 2.7.4.6
   ATP + GDP ⇌ ADP + GTP  (cytosol)
   Genes: ndk

62. Nucleoside-diphosphate kinase (ATP:UDP) (NDPK2), EC 2.7.4.6
   ATP + UDP ⇌ ADP + UTP  (cytosol)
   Genes: ndk

63. Nucleoside triphosphate pyrophosphorylase (utp) (NTPP8), EC 3.6.1.8
   H2O + UTP → H+ + Diphosphate + UMP  (cytosol)
   Genes: mazG

64. Ribonucleoside triphosphate reductase  UTP (RNTR4), EC 1.17.4.2
   Reduced thioredoxin + UTP → DUTP + H2O + Oxidized thioredoxin  (cytosol)
   Genes: QO060_RS06130

65. Nicotinate-nucleotide adenylyltransferase (NNATr), EC 2.7.7.18
   ATP + H+ + Nicotinate D-ribonucleotide ⇌ Deamino-NAD+ + Diphosphate  (cytosol)
   Genes: WP_084634331.1

66. 5'-nucleotidase (CMP) (NTD4), EC 3.1.3.91
   CMP + H2O → Cytidine + Phosphate  (cytosol)
   Genes: QO060_RS01775 or QO060_RS04840 or surE

67. Cytidine deaminase (CYTD), EC 3.5.4.5
   Cytidine + H+ + H2O → Ammonium + Uridine  (cytosol)
   Genes: QO060_RS04680

68. ATP:cytidine 5'-phosphotransferase (CYTDK1), EC 2.7.1.48
   ATP + Cytidine → ADP + CMP + H+  (cytosol)
   Genes: udk

69. Cytidine kinase (GTP) (CYTDK2), EC 2.7.1.48
   Cytidine + GTP → CMP + GDP + H+  (cytosol)
   Genes: udk or QO060_RS08295

70. 5'-nucleotidase (AMP) (NTD7), EC 3.1.3.5
   AMP + H2O → Adenosine + Phosphate  (cytosol)
   Genes: QO060_RS01775 or QO060_RS04840 or surE

71. Adenosine deaminase (ADA), EC 3.5.4.4
   Adenosine + H+ + H2O → Inosine + Ammonium  (cytosol)
   Genes: QO060_RS08980

72. Nucleoside-triphosphatase (GTP) (NTP3), EC 3.6.5.6
   GTP + H2O → GDP + H+ + Phosphate  (cytosol)
   Genes: rsgA

73. Nucleoside triphosphate pyrophosphorylase (gtp) (NTPP2), EC 3.6.1.8
   GTP + H2O → GMP + H+ + Diphosphate  (cytosol)
   Genes: WP_072758335.1 or mazG

74. Nucleoside triphosphate pyrophosphorylase (atp) (NTPP6), EC 3.6.1.8
   ATP + H2O → AMP + H+ + Diphosphate  (cytosol)
   Genes: mazG

75. Nucleoside triphosphate tripolyhydrolase (NTPTP2)
   GTP + H2O → Guanosine + Inorganic triphosphate  (cytosol)
   Genes: QO060_RS07680

76. Ribonucleoside-diphosphate reductase (ADP) (RNDR1), EC 1.17.4.1
   ADP + Reduced thioredoxin → DADP + H2O + Oxidized thioredoxin  (cytosol)
   Genes: QO060_RS08035

77. Deoxyadenylate kinase (DADK), EC 2.7.4.3
   ATP + DAMP ⇌ ADP + DADP  (cytosol)
   Genes: QO060_RS02725

78. Nucleoside-diphosphate kinase (ATP:dADP) (NDPK8), EC 2.7.4.6
   ATP + DADP ⇌ ADP + DATP  (cytosol)
   Genes: ndk

79. DATP amine hydrolysis (spontaneous) (DATPHs)
   DATP + H+ + H2O → DITP + Ammonium  (cytosol)
   Genes: none (spontaneous)

80. Nucleoside triphosphate pyrophosphorylase (ditp) (NTPP10), EC 3.6.1.66
   DITP + H2O → DIMP + H+ + Diphosphate  (cytosol)
   Genes: rdgB

81. 5'-nucleotidase (dIMP) (NTD12)
   DIMP + H2O → Deoxyinosine + Phosphate  (cytosol)

82. Nucleoside triphosphate pyrophosphorylase (datp) (NTPP5), EC 3.6.1.19
   DATP + H2O → DAMP + H+ + Diphosphate  (cytosol)
   Genes: mazG

83. 5'-nucleotidase (dAMP) (NTD6), EC 3.1.3.89
   DAMP + H2O → Deoxyadenosine + Phosphate  (cytosol)
   Genes: QO060_RS04840 or surE

84. Ribonucleoside-diphosphate reductase (GDP) (RNDR2), EC 1.17.4.1
   GDP + Reduced thioredoxin → DGDP + H2O + Oxidized thioredoxin  (cytosol)
   Genes: QO060_RS08035

85. Nucleoside-diphosphate kinase (ATP:dGDP) (NDPK5), EC 2.7.4.6
   ATP + DGDP ⇌ ADP + DGTP  (cytosol)
   Genes: ndk

86. Nucleoside triphosphate pyrophosphorylase (dgtp) (NTPP1), EC 3.6.1.19
   DGTP + H2O → DGMP + H+ + Diphosphate  (cytosol)
   Genes: WP_072758335.1 or mazG

87. 5'-nucleotidase (dGMP) (NTD8), EC 3.1.3.89
   DGMP + H2O → Deoxyguanosine + Phosphate  (cytosol)
   Genes: QO060_RS04840 or surE

88. Nucleoside triphosphate tripolyhydrolase (NTPTP1), EC 3.1.5.1
   DGTP + H2O → Deoxyguanosine + Inorganic triphosphate  (cytosol)
   Genes: QO060_RS07680

89. Ribonucleoside-diphosphate reductase (UDP) (RNDR4), EC 1.17.4.1
   Reduced thioredoxin + UDP → DUDP + H2O + Oxidized thioredoxin  (cytosol)
   Genes: QO060_RS08035

90. Ribonucleoside triphosphate reductase  ATP (RNTR1), EC 1.17.4.2
   ATP + Reduced thioredoxin → DATP + H2O + Oxidized thioredoxin  (cytosol)
   Genes: QO060_RS06130

91. Ribonucleoside triphosphate reductase  GTP (RNTR2), EC 1.17.4.2
   GTP + Reduced thioredoxin → DGTP + H2O + Oxidized thioredoxin  (cytosol)
   Genes: QO060_RS06130

92. DTMP kinase (DTMPK), EC 2.7.4.9
   ATP + DTMP ⇌ ADP + DTDP  (cytosol)
   Genes: tmk

93. Nucleoside-diphosphate kinase (ATP:dTDP) (NDPK4), EC 2.7.4.6
   ATP + DTDP ⇌ ADP + DTTP  (cytosol)
   Genes: ndk

94. Nucleoside triphosphate pyrophosphorylase (dttp) (NTPP7), EC 3.6.1.19
   DTTP + H2O → DTMP + H+ + Diphosphate  (cytosol)
   Genes: mazG or WP_072759474.1

95. 5'-nucleotidase (dTMP) (NTD5), EC 3.1.3.89
   DTMP + H2O → Phosphate + Thymidine  (cytosol)
   Genes: QO060_RS04840 or surE

96. Thymidine kinase (ATP:thymidine) (TMDK1), EC 2.7.1.21
   ATP + Thymidine → ADP + DTMP + H+  (cytosol)
   Genes: QO060_RS04045

Genes: QO060_RS04040, QO060_RS08980, iadA, QO060_RS02525, gmk, QO060_RS10245, WP_072758335.1, WP_072759474.1, QO060_RS04275, QO060_RS06215, QO060_RS04680, udk, QO060_RS08295, cmk, QO060_RS02725, QO060_RS09100, QO060_RS04695, QO060_RS04800, QO060_RS07005, WP_072759791.1, QO060_RS08070, QO060_RS03325, QO060_RS02235, QO060_RS06430, WP_084634389.1, tmk, QO060_RS04045, mazG, QO060_RS02310, WP_072757867.1, ndk, WP_084634331.1, QO060_RS04840, surE, QO060_RS01775, rsgA, rdgB, QO060_RS07680, QO060_RS01290, QO060_RS09115, QO060_RS08035, QO060_RS06130, QO060_RS09910, pyrH, WP_072760526.1, upp